Naphthalene degradation - Corynebacterium crudilactis
KEGG pathway ccjz00626
Organism: Corynebacterium crudilactis (Prokaryotes > Bacteria > Actinomycetota > Corynebacterium)
Derived from the reference map by orthology, which does not show that the pathway is active here.
Class: Metabolism > Xenobiotics biodegradation and metabolism

Reactions:
  1-Hydroxymethylnaphthalene => 1-Naphthaldehyde. 1-Hydroxymethylnaphthalene + NAD+ <=> 1-Naphthaldehyde + NADH + H+ (R06917, EC 1.1.1.1). Catalysed by alcohol dehydrogenase, propanol-preferring: ccrud_12620.
  (2-Naphthyl)methanol => 2-Naphthaldehyde. (2-Naphthyl)methanol + NAD+ <=> 2-Naphthaldehyde + NADH + H+ (R06927, EC 1.1.1.1). Catalysed by alcohol dehydrogenase, propanol-preferring: ccrud_12620.
